Glycerophospholipid metabolism in Psychrobacter glaciei (part 1 of 2)
Subsystem of Psychrobacter_glaciei_S31_bc26_testmultiplegenomes (TheMEMOLab/SalmonMicrobialGenomeAtlas_SMGA), a genome-scale metabolic model of Psychrobacter glaciei. It holds 151 reactions and 25 genes.

1. diacylglycerol kinase (n-C12:0) (DAGK120)
   1,2-Diacyl-sn-glycerol (didodecanoyl, n-C12:0) + ATP → ADP + H+ + 1,2-didodecanoyl-sn-glycerol 3-phosphate  (cytosol)
   Genes: Psychrobacter_glaciei_S31_bc26__testmultiplegenomes.RAST.CDS.1782

2. CDP-diacylglycerol synthetase (n-C12:0) (DASYN120), EC 2.7.7.41
   CTP + H+ + 1,2-didodecanoyl-sn-glycerol 3-phosphate → CDP-1,2-didodecanoylglycerol + Diphosphate  (cytosol)
   Genes: Psychrobacter_glaciei_S31_bc26__testmultiplegenomes.RAST.CDS.671 or Psychrobacter_glaciei_S31_bc26__testmultiplegenomes.RAST.CDS.1940

3. Phosphatidylglycerol synthase (n-C12:0) (PGSA120), EC 2.7.8.5
   CDP-1,2-didodecanoylglycerol + Glycerol 3-phosphate → CMP + H+ + Phosphatidylglycerophosphate (didodecanoyl, n-C12:0)  (cytosol)
   Genes: Psychrobacter_glaciei_S31_bc26__testmultiplegenomes.RAST.CDS.2454

4. phosphatidylglycerol phosphate phosphatase (n-C14:0) (PGPP120), EC 3.1.3.27
   H2O + Phosphatidylglycerophosphate (didodecanoyl, n-C12:0) → Phosphatidylglycerol (didodecanoyl, n-C12:0) + phosphate  (cytosol)
   Genes: Psychrobacter_glaciei_S31_bc26__testmultiplegenomes.RAST.CDS.2841

5. Phosphatidylserine syntase (n-C12:0) (PSSA120), EC 2.7.8.8
   CDP-1,2-didodecanoylglycerol + L-serine → CMP + H+ + phosphatidylserine (didodecanoyl, n-C12:0)  (cytosol)
   Genes: Psychrobacter_glaciei_S31_bc26__testmultiplegenomes.RAST.CDS.1998 or Psychrobacter_glaciei_S31_bc26__testmultiplegenomes.RAST.CDS.1997

6. Phosphatidylserine decarboxylase (n-C12:0) (PSD120), EC 4.1.1.65
   H+ + phosphatidylserine (didodecanoyl, n-C12:0) → CO2 + phosphatidylethanolamine (didodecanoyl, n-C12:0)  (cytosol)
   Genes: Psychrobacter_glaciei_S31_bc26__testmultiplegenomes.RAST.CDS.161

7. diacylglycerol kinase (n-C14:0) (DAGK140)
   1,2-Diacyl-sn-glycerol (ditetradecanoyl, n-C14:0) + ATP → ADP + H+ + 1,2-ditetradecanoyl-sn-glycerol 3-phosphate  (cytosol)
   Genes: Psychrobacter_glaciei_S31_bc26__testmultiplegenomes.RAST.CDS.1782

8. CDP-diacylglycerol synthetase (n-C14:0) (DASYN140), EC 2.7.7.41
   CTP + H+ + 1,2-ditetradecanoyl-sn-glycerol 3-phosphate → CDP-1,2-ditetradecanoylglycerol + Diphosphate  (cytosol)
   Genes: Psychrobacter_glaciei_S31_bc26__testmultiplegenomes.RAST.CDS.1940 or Psychrobacter_glaciei_S31_bc26__testmultiplegenomes.RAST.CDS.671

9. Phosphatidylglycerol synthase (n-C14:0) (PGSA140)
   CDP-1,2-ditetradecanoylglycerol + Glycerol 3-phosphate → CMP + H+ + Phosphatidylglycerophosphate (ditetradecanoyl, n-C14:0)  (cytosol)
   Genes: Psychrobacter_glaciei_S31_bc26__testmultiplegenomes.RAST.CDS.2454

10. phosphatidylglycerol phosphate phosphatase (n-C14:0) (PGPP140)
   H2O + Phosphatidylglycerophosphate (ditetradecanoyl, n-C14:0) → Phosphatidylglycerol (ditetradecanoyl, n-C14:0) + phosphate  (cytosol)
   Genes: Psychrobacter_glaciei_S31_bc26__testmultiplegenomes.RAST.CDS.2841

11. Phosphatidylserine syntase (n-C14:0) (PSSA140)
   CDP-1,2-ditetradecanoylglycerol + L-serine → CMP + H+ + phosphatidylserine (ditetradecanoyl, n-C14:0)  (cytosol)
   Genes: Psychrobacter_glaciei_S31_bc26__testmultiplegenomes.RAST.CDS.1997 or Psychrobacter_glaciei_S31_bc26__testmultiplegenomes.RAST.CDS.1998

12. Phosphatidylserine decarboxylase (n-C14:0) (PSD140)
   H+ + phosphatidylserine (ditetradecanoyl, n-C14:0) → CO2 + phosphatidylethanolamine (ditetradecanoyl, n-C14:0)  (cytosol)
   Genes: Psychrobacter_glaciei_S31_bc26__testmultiplegenomes.RAST.CDS.161

13. diacylglycerol kinase (n-C14:1) (DAGK141)
   1,2-Diacyl-sn-glycerol (ditetradec-7-enoyl, n-C14:1) + ATP → ADP + H+ + 1,2-ditetradec-7-enoyl-sn-glycerol 3-phosphate  (cytosol)
   Genes: Psychrobacter_glaciei_S31_bc26__testmultiplegenomes.RAST.CDS.1782

14. CDP-diacylglycerol synthetase (n-C14:1) (DASYN141), EC 2.7.7.41
   CTP + H+ + 1,2-ditetradec-7-enoyl-sn-glycerol 3-phosphate → CDP-1,2-ditetradec-7-enoylglycerol + Diphosphate  (cytosol)
   Genes: Psychrobacter_glaciei_S31_bc26__testmultiplegenomes.RAST.CDS.1940 or Psychrobacter_glaciei_S31_bc26__testmultiplegenomes.RAST.CDS.671

15. Phosphatidylglycerol synthase (n-C14:1) (PGSA141)
   CDP-1,2-ditetradec-7-enoylglycerol + Glycerol 3-phosphate → CMP + H+ + Phosphatidylglycerophosphate (ditetradec-7-enoyl, n-C14:1)  (cytosol)
   Genes: Psychrobacter_glaciei_S31_bc26__testmultiplegenomes.RAST.CDS.2454

16. phosphatidylglycerol phosphate phosphatase (n-C14:1) (PGPP141)
   H2O + Phosphatidylglycerophosphate (ditetradec-7-enoyl, n-C14:1) → Phosphatidylglycerol (ditetradec-7-enoyl, n-C14:1) + phosphate  (cytosol)
   Genes: Psychrobacter_glaciei_S31_bc26__testmultiplegenomes.RAST.CDS.2841

17. Phosphatidylserine syntase (n-C14:1) (PSSA141)
   CDP-1,2-ditetradec-7-enoylglycerol + L-serine → CMP + H+ + phosphatidylserine (ditetradec-7-enoyl, n-C14:1)  (cytosol)
   Genes: Psychrobacter_glaciei_S31_bc26__testmultiplegenomes.RAST.CDS.1997 or Psychrobacter_glaciei_S31_bc26__testmultiplegenomes.RAST.CDS.1998

18. Phosphatidylserine decarboxylase (n-C14:1) (PSD141)
   H+ + phosphatidylserine (ditetradec-7-enoyl, n-C14:1) → CO2 + phosphatidylethanolamine (ditetradec-7-enoyl, n-C14:1)  (cytosol)
   Genes: Psychrobacter_glaciei_S31_bc26__testmultiplegenomes.RAST.CDS.161

19. diacylglycerol kinase (n-C16:0) (DAGK160), EC 2.7.1.107
   1,2-Diacyl-sn-glycerol (dihexadecanoyl, n-C16:0) + ATP → ADP + H+ + 1,2-dihexadecanoyl-sn-glycerol 3-phosphate  (cytosol)
   Genes: Psychrobacter_glaciei_S31_bc26__testmultiplegenomes.RAST.CDS.1782

20. CDP-diacylglycerol synthetase (n-C16:0) (DASYN160), EC 2.7.7.41
   CTP + H+ + 1,2-dihexadecanoyl-sn-glycerol 3-phosphate → CDP-1,2-dihexadecanoylglycerol + Diphosphate  (cytosol)
   Genes: Psychrobacter_glaciei_S31_bc26__testmultiplegenomes.RAST.CDS.671 or Psychrobacter_glaciei_S31_bc26__testmultiplegenomes.RAST.CDS.1940

21. Phosphatidylglycerol synthase (n-C16:0) (PGSA160), EC 2.7.8.5
   CDP-1,2-dihexadecanoylglycerol + Glycerol 3-phosphate → CMP + H+ + Phosphatidylglycerophosphate (dihexadecanoyl, n-C16:0)  (cytosol)
   Genes: Psychrobacter_glaciei_S31_bc26__testmultiplegenomes.RAST.CDS.2454

22. phosphatidylglycerol phosphate phosphatase (n-C16:0) (PGPP160), EC 3.1.3.27
   H2O + Phosphatidylglycerophosphate (dihexadecanoyl, n-C16:0) → Phosphatidylglycerol (dihexadecanoyl, n-C16:0) + phosphate  (cytosol)
   Genes: Psychrobacter_glaciei_S31_bc26__testmultiplegenomes.RAST.CDS.2841

23. Phosphatidylserine syntase (n-C16:0) (PSSA160), EC 2.7.8.8
   CDP-1,2-dihexadecanoylglycerol + L-serine → CMP + H+ + phosphatidylserine (dihexadecanoyl, n-C16:0)  (cytosol)
   Genes: Psychrobacter_glaciei_S31_bc26__testmultiplegenomes.RAST.CDS.1997 or Psychrobacter_glaciei_S31_bc26__testmultiplegenomes.RAST.CDS.1998

24. Phosphatidylserine decarboxylase (n-C16:0) (PSD160), EC 4.1.1.65
   H+ + phosphatidylserine (dihexadecanoyl, n-C16:0) → CO2 + phosphatidylethanolamine (dihexadecanoyl, n-C16:0)  (cytosol)
   Genes: Psychrobacter_glaciei_S31_bc26__testmultiplegenomes.RAST.CDS.161

25. diacylglycerol kinase (n-C16:1) (DAGK161)
   1,2-Diacyl-sn-glycerol (dihexadec-9-enoyl, n-C16:1) + ATP → ADP + H+ + 1,2-dihexadec-9-enoyl-sn-glycerol 3-phosphate  (cytosol)
   Genes: Psychrobacter_glaciei_S31_bc26__testmultiplegenomes.RAST.CDS.1782

26. CDP-diacylglycerol synthetase (n-C16:1) (DASYN161), EC 2.7.7.41
   CTP + H+ + 1,2-dihexadec-9-enoyl-sn-glycerol 3-phosphate → CDP-1,2-dihexadec-9-enoylglycerol + Diphosphate  (cytosol)
   Genes: Psychrobacter_glaciei_S31_bc26__testmultiplegenomes.RAST.CDS.1940 or Psychrobacter_glaciei_S31_bc26__testmultiplegenomes.RAST.CDS.671

27. Phosphatidylglycerol synthase (n-C16:1) (PGSA161), EC 2.7.8.5
   CDP-1,2-dihexadec-9-enoylglycerol + Glycerol 3-phosphate → CMP + H+ + Phosphatidylglycerophosphate (dihexadec-9-enoyl, n-C16:1)  (cytosol)
   Genes: Psychrobacter_glaciei_S31_bc26__testmultiplegenomes.RAST.CDS.2454

28. phosphatidylglycerol phosphate phosphatase (n-C16:1) (PGPP161), EC 3.1.3.27
   H2O + Phosphatidylglycerophosphate (dihexadec-9-enoyl, n-C16:1) → Phosphatidylglycerol (dihexadec-9-enoyl, n-C16:1) + phosphate  (cytosol)
   Genes: Psychrobacter_glaciei_S31_bc26__testmultiplegenomes.RAST.CDS.2841

29. Phosphatidylserine syntase (n-C16:1) (PSSA161), EC 2.7.8.8
   CDP-1,2-dihexadec-9-enoylglycerol + L-serine → CMP + H+ + phosphatidylserine (dihexadec-9-enoyl, n-C16:1)  (cytosol)
   Genes: Psychrobacter_glaciei_S31_bc26__testmultiplegenomes.RAST.CDS.1997 or Psychrobacter_glaciei_S31_bc26__testmultiplegenomes.RAST.CDS.1998

30. Phosphatidylserine decarboxylase (n-C16:1) (PSD161), EC 4.1.1.65
   H+ + phosphatidylserine (dihexadec-9-enoyl, n-C16:1) → CO2 + phosphatidylethanolamine (dihexadec-9enoyl, n-C16:1)  (cytosol)
   Genes: Psychrobacter_glaciei_S31_bc26__testmultiplegenomes.RAST.CDS.161

31. diacylglycerol kinase (n-C18:0) (DAGK180)
   1,2-Diacyl-sn-glycerol (dioctadecanoyl, n-C18:0) + ATP → ADP + H+ + 1,2-dioctadecanoyl-sn-glycerol 3-phosphate  (cytosol)
   Genes: Psychrobacter_glaciei_S31_bc26__testmultiplegenomes.RAST.CDS.1782

32. CDP-diacylglycerol synthetase (n-C18:0) (DASYN180), EC 2.7.7.41
   CTP + H+ + 1,2-dioctadecanoyl-sn-glycerol 3-phosphate → CDP-1,2-dioctadecanoylglycerol + Diphosphate  (cytosol)
   Genes: Psychrobacter_glaciei_S31_bc26__testmultiplegenomes.RAST.CDS.1940 or Psychrobacter_glaciei_S31_bc26__testmultiplegenomes.RAST.CDS.671

33. Phosphatidylglycerol synthase (n-C18:0) (PGSA180), EC 2.7.8.5
   CDP-1,2-dioctadecanoylglycerol + Glycerol 3-phosphate → CMP + H+ + Phosphatidylglycerophosphate (dioctadecanoyl, n-C18:0)  (cytosol)
   Genes: Psychrobacter_glaciei_S31_bc26__testmultiplegenomes.RAST.CDS.2454

34. phosphatidylglycerol phosphate phosphatase (n-C18:0) (PGPP180), EC 3.1.3.27
   H2O + Phosphatidylglycerophosphate (dioctadecanoyl, n-C18:0) → Phosphatidylglycerol (dioctadecanoyl, n-C18:0) + phosphate  (cytosol)
   Genes: Psychrobacter_glaciei_S31_bc26__testmultiplegenomes.RAST.CDS.2841

35. stearoyl-cardiolipin synthase (CLPNS180)
   2 Phosphatidylglycerol (dioctadecanoyl, n-C18:0) ⇌ cardiolipin (tetraoctadecanoyl, n-C18:0) + Glycerol  (cytosol)

36. Glycerol Kinase (GLYK), EC 2.7.1.30
   ATP + Glycerol → ADP + Glycerol 3-phosphate + H+  (cytosol)
   Genes: Psychrobacter_glaciei_S31_bc26__testmultiplegenomes.RAST.CDS.1036 or Psychrobacter_glaciei_S31_bc26__testmultiplegenomes.RAST.CDS.1035 or Psychrobacter_glaciei_S31_bc26__testmultiplegenomes.RAST.CDS.2723

37. glycerol-3-phosphate acyltransferase (C12:0) (G3PAT120), EC 2.3.1.15
   Dodecanoyl-ACP (n-C12:0ACP) + Glycerol 3-phosphate → 1-acyl-sn-glycerol 3-phosphate(2-) + acyl carrier protein  (cytosol)
   Genes: Psychrobacter_glaciei_S31_bc26__testmultiplegenomes.RAST.CDS.2545 or Psychrobacter_glaciei_S31_bc26__testmultiplegenomes.RAST.CDS.2040

38. Lysophospholipase L1 (2-acylglycerophosphotidate, n-C12:0) (LPLIPAL1A120)
   1-acyl-sn-glycerol 3-phosphate(2-) + H2O → laurate + Glycerol 3-phosphate + H+  (cytosol)
   Genes: Psychrobacter_glaciei_S31_bc26__testmultiplegenomes.RAST.CDS.610 or Psychrobacter_glaciei_S31_bc26__testmultiplegenomes.RAST.CDS.1724

39. glycerol-3-phosphate acyltransferase (C14:0) (G3PAT140), EC 2.3.1.15
   Glycerol 3-phosphate + Myristoyl-ACP (n-C14:0ACP) → 1-tetradecanoyl-sn-glycerol 3-phosphate + acyl carrier protein  (cytosol)
   Genes: Psychrobacter_glaciei_S31_bc26__testmultiplegenomes.RAST.CDS.2545

40. 1-tetradecanoyl-sn-glycerol 3-phosphate O-acyltransferase (n-C14:0) (AGPAT140), EC 2.3.1.51
   1-tetradecanoyl-sn-glycerol 3-phosphate + Myristoyl-ACP (n-C14:0ACP) → acyl carrier protein + 1,2-ditetradecanoyl-sn-glycerol 3-phosphate  (cytosol)
   Genes: Psychrobacter_glaciei_S31_bc26__testmultiplegenomes.RAST.CDS.2233

41. hexadecanoyl-ACP[acyl-carrier-protein] transferase (PMTCOATA)
   CoA + Palmitoyl-ACP (n-C16:0ACP) ⇌ acyl carrier protein + Palmitoyl-CoA (n-C16:0CoA)  (cytosol)
   Genes: Psychrobacter_glaciei_S31_bc26__testmultiplegenomes.RAST.CDS.2042

42. stearyl-ACP[acyl-carrier-protein] transferase (STCOATA)
   CoA + Octadecanoyl-ACP (n-C18:0ACP) ⇌ acyl carrier protein + Stearoyl-CoA (n-C18:0CoA)  (cytosol)
   Genes: Psychrobacter_glaciei_S31_bc26__testmultiplegenomes.RAST.CDS.2042

43. tetradecanoyl-ACP[acyl-carrier-protein] transferase (TDCOATA)
   CoA + Myristoyl-ACP (n-C14:0ACP) ⇌ acyl carrier protein + Tetradecanoyl-CoA (n-C14:0CoA)  (cytosol)
   Genes: Psychrobacter_glaciei_S31_bc26__testmultiplegenomes.RAST.CDS.2042

44. Lysophospholipase L1 (2-acylglycerophosphotidate, n-C14:0) (LPLIPAL1A140)
   1-tetradecanoyl-sn-glycerol 3-phosphate + H2O → Glycerol 3-phosphate + H+ + tetradecanoate (n-C14:0)  (cytosol)
   Genes: Psychrobacter_glaciei_S31_bc26__testmultiplegenomes.RAST.CDS.610 or Psychrobacter_glaciei_S31_bc26__testmultiplegenomes.RAST.CDS.1724

45. glycerol-3-phosphate acyltransferase (C14:1) (G3PAT141), EC 2.3.1.15
   Glycerol 3-phosphate + cis-tetradec-7-enoyl-[acyl-carrier protein] (n-C14:1) → 1-tetradec-7-enoyl-sn-glycerol 3-phosphate + acyl carrier protein  (cytosol)
   Genes: Psychrobacter_glaciei_S31_bc26__testmultiplegenomes.RAST.CDS.2545 or Psychrobacter_glaciei_S31_bc26__testmultiplegenomes.RAST.CDS.2040

46. Lysophospholipase L1 (2-acylglycerophosphotidate, n-C14:1) (LPLIPAL1A141)
   1-tetradec-7-enoyl-sn-glycerol 3-phosphate + H2O → Glycerol 3-phosphate + H+ + tetradecenoate (n-C14:1)  (cytosol)
   Genes: Psychrobacter_glaciei_S31_bc26__testmultiplegenomes.RAST.CDS.1724 or Psychrobacter_glaciei_S31_bc26__testmultiplegenomes.RAST.CDS.610

47. glycerol-3-phosphate acyltransferase (C16:0) (G3PAT160), EC 2.3.1.15
   Glycerol 3-phosphate + Palmitoyl-ACP (n-C16:0ACP) → 1-hexadecanoyl-sn-glycerol 3-phosphate + acyl carrier protein  (cytosol)
   Genes: Psychrobacter_glaciei_S31_bc26__testmultiplegenomes.RAST.CDS.2545 or Psychrobacter_glaciei_S31_bc26__testmultiplegenomes.RAST.CDS.2040

48. Lysophospholipase L1 (2-acylglycerophosphotidate, n-C16:0) (LPLIPAL1A160)
   1-hexadecanoyl-sn-glycerol 3-phosphate + H2O → Glycerol 3-phosphate + H+ + Hexadecanoate (n-C16:0)  (cytosol)
   Genes: Psychrobacter_glaciei_S31_bc26__testmultiplegenomes.RAST.CDS.1724 or Psychrobacter_glaciei_S31_bc26__testmultiplegenomes.RAST.CDS.610

49. glycerol-3-phosphate acyltransferase (C16:1) (G3PAT161), EC 2.3.1.15
   Glycerol 3-phosphate + cis-hexadec-9-enoyl-[acyl-carrier protein] (n-C16:1) → 1-hexadec-9-enoyl-sn-glycerol 3-phosphate + acyl carrier protein  (cytosol)
   Genes: Psychrobacter_glaciei_S31_bc26__testmultiplegenomes.RAST.CDS.2545

50. Lysophospholipase L1 (2-acylglycerophosphotidate, n-C16:1) (LPLIPAL1A161)
   1-hexadec-9-enoyl-sn-glycerol 3-phosphate + H2O → Glycerol 3-phosphate + H+ + Hexadecenoate (n-C16:1)  (cytosol)
   Genes: Psychrobacter_glaciei_S31_bc26__testmultiplegenomes.RAST.CDS.610 or Psychrobacter_glaciei_S31_bc26__testmultiplegenomes.RAST.CDS.1724

51. glycerol-3-phosphate acyltransferase (C18:0) (G3PAT180), EC 2.3.1.15
   Glycerol 3-phosphate + Octadecanoyl-ACP (n-C18:0ACP) → 1-octadecanoyl-sn-glycerol 3-phosphate + acyl carrier protein  (cytosol)
   Genes: Psychrobacter_glaciei_S31_bc26__testmultiplegenomes.RAST.CDS.2545

52. Lysophospholipase L1 (2-acylglycerophosphotidate, n-C18:0) (LPLIPAL1A180)
   1-octadecanoyl-sn-glycerol 3-phosphate + H2O → Glycerol 3-phosphate + H+ + octadecanoate (n-C18:0)  (cytosol)
   Genes: Psychrobacter_glaciei_S31_bc26__testmultiplegenomes.RAST.CDS.1724 or Psychrobacter_glaciei_S31_bc26__testmultiplegenomes.RAST.CDS.610

53. glycerol-3-phosphate acyltransferase (C18:1) (G3PAT181), EC 2.3.1.15
   Glycerol 3-phosphate + cis-octadec-11-enoyl-[acyl-carrier protein] (n-C18:1) → 1-octadec-11-enoyl-sn-glycerol 3-phosphate + acyl carrier protein  (cytosol)
   Genes: Psychrobacter_glaciei_S31_bc26__testmultiplegenomes.RAST.CDS.2545

54. 1-octadec-7-enoyl-sn-glycerol 3-phosphate O-acyltransferase (n-C18:1) (AGPAT181), EC 2.3.1.51
   1-octadec-11-enoyl-sn-glycerol 3-phosphate + cis-octadec-11-enoyl-[acyl-carrier protein] (n-C18:1) → acyl carrier protein + 1,2-dioctadec-11-enoyl-sn-glycerol 3-phosphate  (cytosol)
   Genes: Psychrobacter_glaciei_S31_bc26__testmultiplegenomes.RAST.CDS.2233

55. CDP-diacylglycerol synthetase (n-C18:1) (DASYN181), EC 2.7.7.41
   CTP + H+ + 1,2-dioctadec-11-enoyl-sn-glycerol 3-phosphate → CDP-1,2-dioctadec-11-enoylglycerol + Diphosphate  (cytosol)
   Genes: Psychrobacter_glaciei_S31_bc26__testmultiplegenomes.RAST.CDS.671 or Psychrobacter_glaciei_S31_bc26__testmultiplegenomes.RAST.CDS.1940

56. Phosphatidylglycerol synthase (n-C18:1) (PGSA181), EC 2.7.8.5
   CDP-1,2-dioctadec-11-enoylglycerol + Glycerol 3-phosphate → CMP + H+ + Phosphatidylglycerophosphate (dioctadec-11-enoyl, n-C18:1)  (cytosol)
   Genes: Psychrobacter_glaciei_S31_bc26__testmultiplegenomes.RAST.CDS.2454

57. phosphatidylglycerol phosphate phosphatase (n-C18:1) (PGPP181), EC 3.1.3.27
   H2O + Phosphatidylglycerophosphate (dioctadec-11-enoyl, n-C18:1) → Phosphatidylglycerol (dioctadec-11-enoyl, n-C18:1) + phosphate  (cytosol)
   Genes: Psychrobacter_glaciei_S31_bc26__testmultiplegenomes.RAST.CDS.2841

58. Phosphatidylserine syntase (n-C18:1) (PSSA181), EC 2.7.8.8
   CDP-1,2-dioctadec-11-enoylglycerol + L-serine → CMP + H+ + phosphatidylserine (dioctadec-11-enoyl, n-C18:1)  (cytosol)
   Genes: Psychrobacter_glaciei_S31_bc26__testmultiplegenomes.RAST.CDS.1998 or Psychrobacter_glaciei_S31_bc26__testmultiplegenomes.RAST.CDS.1997

59. Phosphatidylserine decarboxylase (n-C18:1) (PSD181), EC 4.1.1.65
   H+ + phosphatidylserine (dioctadec-11-enoyl, n-C18:1) → CO2 + phosphatidylethanolamine (dioctadec-11-enoyl, n-C18:1)  (cytosol)
   Genes: Psychrobacter_glaciei_S31_bc26__testmultiplegenomes.RAST.CDS.161

60. Lysophospholipase L1 (2-acylglycerophosphotidate, n-C18:1) (LPLIPAL1A181)
   1-octadec-11-enoyl-sn-glycerol 3-phosphate + H2O → Glycerol 3-phosphate + H+ + octadecenoate (n-C18:1)  (cytosol)
   Genes: Psychrobacter_glaciei_S31_bc26__testmultiplegenomes.RAST.CDS.610 or Psychrobacter_glaciei_S31_bc26__testmultiplegenomes.RAST.CDS.1724

61. anteisopentadecanoyl-glycerol-3-phosphate O-acyltransferase (G3PATAI15)
   fa4coa,Anteiso-C15:0 CoA Anteisopentadecanoyl-CoA + Glycerol 3-phosphate + H+ → 1-anteisopentadecanoyl-sn-glycerol 3-phosphate (12-methyl-tetradecanoyl, anteiso-C15) + CoA  (cytosol)
   Genes: Psychrobacter_glaciei_S31_bc26__testmultiplegenomes.RAST.CDS.2545

62. anteisoheptadecanoyl-glycerol-3-phosphate O-acyltransferase (G3PATAI17)
   fa12coa,Anteiso-C17:0 CoA Anteisoheptadecanoyl-CoA + Glycerol 3-phosphate → 1-anteisoheptadecanoyl-sn-glycerol 3-phosphate (14-methyl-hexadecanoyl, anteiso-C17) + CoA  (cytosol)
   Genes: Psychrobacter_glaciei_S31_bc26__testmultiplegenomes.RAST.CDS.2545

63. isotetradecanoyl-glycerol-3-phosphate O-acyltransferase (G3PATI14)
   Glycerol 3-phosphate + H+ + fa1coa,Iso-C14:0 CoA Isotetradecanoyl-CoA → 1-isotetradecanoyl-sn-glycerol 3-phosphate (12-methyl-tridecanoyl, iso-C14) + CoA  (cytosol)
   Genes: Psychrobacter_glaciei_S31_bc26__testmultiplegenomes.RAST.CDS.2545

64. isopentadecanoyl-glycerol-3-phosphate O-acyltransferase (G3PATI15)
   Glycerol 3-phosphate + H+ + fa3coa,Iso-C15:0 CoA Isopentadecanoyl-CoA → 1-isopentadecanoyl-sn-glycerol 3-phosphate (13-methyl-tetradecanoyl, iso-C15) + CoA  (cytosol)
   Genes: Psychrobacter_glaciei_S31_bc26__testmultiplegenomes.RAST.CDS.2545

65. isohexadecanoyl-glycerol-3-phosphate O-acyltransferase (G3PATI16)
   Glycerol 3-phosphate + H+ + fa6coa,Iso-C16:0 CoA Isohexadecanoyl-CoA → 1-isohexadecanoyl-sn-glycerol 3-phosphate (14-methyl-pentadecanoyl, iso-C16) + CoA  (cytosol)
   Genes: Psychrobacter_glaciei_S31_bc26__testmultiplegenomes.RAST.CDS.2545

66. isoheptadecanoyl-glycerol-3-phosphate O-acyltransferase (G3PATI17)
   Glycerol 3-phosphate + fa11coa, Iso-C17:0 CoA Isoheptadecanoyl-CoA → 1-isoheptadecanoyl-sn-glycerol 3-phosphate (15-methyl-hexadecanoyl, iso-C17) + CoA  (cytosol)
   Genes: Psychrobacter_glaciei_S31_bc26__testmultiplegenomes.RAST.CDS.2545

67. Glycerol-3-Phosphate Dehydrogenase (NAD) (G3PD1), EC 1.1.1.8, 1.1.1.94
   Glycerol 3-phosphate + NAD+ ⇌ Dihydroxyacetone phosphate + H+ + NADH  (cytosol)
   Genes: Psychrobacter_glaciei_S31_bc26__testmultiplegenomes.RAST.CDS.1102

68. Alkaline Phosphatase (ALKP), EC 3.1.3, 3.1.3.1, 3.1.3.2
   Dihydroxyacetone phosphate + H2O → glycerone + phosphate  (cytosol)
   Genes: Psychrobacter_glaciei_S31_bc26__testmultiplegenomes.RAST.CDS.1560 or Psychrobacter_glaciei_S31_bc26__testmultiplegenomes.RAST.CDS.2774

69. glycerol-3-phosphate dehydrogenase (NADP) (G3PD2), EC 1.1.1.94
   Glycerol 3-phosphate + NADP+ → Dihydroxyacetone phosphate + H+ + NADPH  (cytosol)
   Genes: Psychrobacter_glaciei_S31_bc26__testmultiplegenomes.RAST.CDS.1102

70. glycerol-3-phosphate dehydrogenase (ubiquinone-8) (G3PD5)
   Glycerol 3-phosphate + Ubiquinone-8 → Dihydroxyacetone phosphate + Ubiquinol-8  (cytosol)
   Genes: Psychrobacter_glaciei_S31_bc26__testmultiplegenomes.RAST.CDS.2722

71. glycerol-3-phosphate dehydrogenase (menaquinone-8) (G3PD6)
   Glycerol 3-phosphate + Menaquinone 8 → Dihydroxyacetone phosphate + Menaquinol 8  (cytosol)
   Genes: Psychrobacter_glaciei_S31_bc26__testmultiplegenomes.RAST.CDS.2722

72. glycerol-3-phosphate dehydrogenase (demethylmenaquinone-8) (G3PD7), EC 1.1.99.5
   2-Demethylmenaquinone 8 + Glycerol 3-phosphate → 2-Demethylmenaquinol 8 + Dihydroxyacetone phosphate  (cytosol)
   Genes: Psychrobacter_glaciei_S31_bc26__testmultiplegenomes.RAST.CDS.2722

73. glycerol 3 phosphate dehydrogenase FAD irreversible (G3PD8i)
   FAD + Glycerol 3-phosphate → Dihydroxyacetone phosphate + FADH2  (cytosol)
   Genes: Psychrobacter_glaciei_S31_bc26__testmultiplegenomes.RAST.CDS.2722

74. anteisopentadecanoyl-CDPdiacylglycerolsn-glycerol-3-phosphate 3-phosphatidyltransferase (PGSAAI15)
   CDP-1,2-dianteisopentadecanoylglycerol (12-methyl-tetradecanoyl, anteiso-C15) + Glycerol 3-phosphate → CMP + H+ + Phosphatidylglycerophosphate (12-methyl-tetradecanoyl, anteiso-C15)  (cytosol)
   Genes: Psychrobacter_glaciei_S31_bc26__testmultiplegenomes.RAST.CDS.2454

75. anteisopentadecanoyl-Phosphatidylglycerophosphate phosphohydrolase (PGPPAI15)
   H2O + Phosphatidylglycerophosphate (12-methyl-tetradecanoyl, anteiso-C15) → Phosphatidylglycerol (12-methyl-tetradecanoyl, anteiso-C15) + phosphate  (cytosol)
   Genes: Psychrobacter_glaciei_S31_bc26__testmultiplegenomes.RAST.CDS.2841

76. anteisoheptadecanoyl-CDPdiacylglycerolsn-glycerol-3-phosphate 3-phosphatidyltransferase (PGSAAI17)
   CDP-1,2-dianteisoheptadecanoylglycerol (14-methyl-hexadecanoyl, anteiso-C17) + Glycerol 3-phosphate → CMP + H+ + Phosphatidylglycerophosphate (14-methyl-hexadecanoyl, anteiso-C17)  (cytosol)
   Genes: Psychrobacter_glaciei_S31_bc26__testmultiplegenomes.RAST.CDS.2454

77. anteisoheptadecanoyl-Phosphatidylglycerophosphate phosphohydrolase (PGPPAI17)
   H2O + Phosphatidylglycerophosphate (14-methyl-hexadecanoyl, anteiso-C17) → Phosphatidylglycerol (14-methyl-hexadecanoyl, anteiso-C17) + phosphate  (cytosol)
   Genes: Psychrobacter_glaciei_S31_bc26__testmultiplegenomes.RAST.CDS.2841

78. isotetradecanoyl-CDPdiacylglycerolsn-glycerol-3-phosphate 3-phosphatidyltransferase (PGSAI14)
   CDP-1,2-diisotetradecanoylglycerol (12-methyl-tridecanoyl, iso-C14) + Glycerol 3-phosphate → CMP + H+ + Phosphatidylglycerophosphate (12-methyltridecanoyl, iso-C14)  (cytosol)
   Genes: Psychrobacter_glaciei_S31_bc26__testmultiplegenomes.RAST.CDS.2454

79. isotetradecanoyl-Phosphatidylglycerophosphate phosphohydrolase (PGPPI14)
   H2O + Phosphatidylglycerophosphate (12-methyltridecanoyl, iso-C14) → Phosphatidylglycerol (12-methyltridecanoyl, iso-C14) + phosphate  (cytosol)
   Genes: Psychrobacter_glaciei_S31_bc26__testmultiplegenomes.RAST.CDS.2841

80. isopentadecanoyl-CDPdiacylglycerolsn-glycerol-3-phosphate 3-phosphatidyltransferase (PGSAI15)
   CDP-1,2-diisopentadecanoylglycerol (13-methyl-tetradecanoyl, iso-C15) + Glycerol 3-phosphate → CMP + H+ + Phosphatidylglycerophosphate (13-methyltetradecanoyl, iso-C15)  (cytosol)
   Genes: Psychrobacter_glaciei_S31_bc26__testmultiplegenomes.RAST.CDS.2454

81. isopentadecanoyl-Phosphatidylglycerophosphate phosphohydrolase (PGPPI15)
   H2O + Phosphatidylglycerophosphate (13-methyltetradecanoyl, iso-C15) → Phosphatidylglycerol (13-methyltetradecanoyl, iso-C15) + phosphate  (cytosol)
   Genes: Psychrobacter_glaciei_S31_bc26__testmultiplegenomes.RAST.CDS.2841